A KEGG organism pathway
Organism: Porcisia hertigi (Eukaryotes > Protists > Euglenozoa > Kinetoplasts)
Derived from the reference map by orthology, which does not show that the pathway is active here.

[Reaction sequence 1 (genes listed for only part of it)]
Step 1: Pantothenate => D-4'-Phosphopantothenate. ATP + Pantothenate <=> ADP + D-4'-Phosphopantothenate (R03018, EC 2.7.1.33). Catalysed by type II pantothenate kinase: JKF63_03429 (94289509).
Step 2: D-4'-Phosphopantothenate => (R)-4'-Phosphopantothenoyl-L-cysteine. ATP + D-4'-Phosphopantothenate + L-Cysteine <=> AMP + Diphosphate + (R)-4'-Phosphopantothenoyl-L-cysteine (R04230, EC 6.3.2.51). Catalysed by phosphopantothenate---cysteine ligase (ATP): JKF63_04697 (94290752).
Step 3: (R)-4'-Phosphopantothenoyl-L-cysteine => Pantetheine 4'-phosphate. (R)-4'-Phosphopantothenoyl-L-cysteine <=> Pantetheine 4'-phosphate + CO2 (R03269, EC 4.1.1.36). Catalysed by phosphopantothenoylcysteine decarboxylase: JKF63_02941 (94289042).
Step 4: Pantetheine 4'-phosphate <=> Dephospho-CoA. Reaction R03035. No gene is listed for this step.
Step 5: Dephospho-CoA => CoA. ATP + Dephospho-CoA <=> ADP + CoA (R00130, EC 2.7.1.24). Catalysed by dephospho-CoA kinase: JKF63_04473 (94290535).

[Further reactions]
  L-Valine <=> 3-Methyl-2-oxobutanoic acid. L-Valine + 2-Oxoglutarate <=> 3-Methyl-2-oxobutanoic acid + L-Glutamate (R01214, EC 2.6.1.42). Catalysed by branched-chain amino acid aminotransferase: JKF63_03383 (94289463).
  3-Aminopropanal => beta-Alanine. 3-Aminopropanal + NAD+ + H2O <=> beta-Alanine + NADH + H+ (R00904, EC 1.2.1.3). Catalysed by aldehyde dehydrogenase (NAD+): JKF63_04613 (94290672).
  CoA + Apo-[acyl-carrier protein] => Acyl-carrier protein + Adenosine 3',5'-bisphosphate. CoA + Apo-[acyl-carrier protein] <=> Adenosine 3',5'-bisphosphate + Acyl-carrier protein (R01625, EC 2.7.8.-). Catalysed by 4'-phosphopantetheinyl transferase: JKF63_05950 (94291980).
  Pantetheine => Pantetheine 4'-phosphate. ATP + Pantetheine <=> ADP + Pantetheine 4'-phosphate (R02971, EC 2.7.1.33). Catalysed by type II pantothenate kinase: JKF63_03429.
  N-((R)-Pantothenoyl)-L-cysteine => (R)-4'-Phosphopantothenoyl-L-cysteine. ATP + N-((R)-Pantothenoyl)-L-cysteine <=> ADP + (R)-4'-Phosphopantothenoyl-L-cysteine (R04391, EC 2.7.1.33). Catalysed by type II pantothenate kinase: JKF63_03429.

The pathway described above: Pantothenate and CoA biosynthesis - Porcisia hertigi
KEGG pathway phet00770
Class: Metabolism > Metabolism of cofactors and vitamins
